Organism: Vanilla planifolia
Source: MapMan bin assignment (PLAZA 5.0)

Genes assigned to this bin (2):
- HPP92_017083
- HPP92_022816

MapMan bin: Carbohydrate metabolism > oligosaccharide metabolism > galactinol-sucrose galactosyltransferase
Identifier: 3.4.5
Parent bin: Carbohydrate metabolism > oligosaccharide metabolism
